One subsystem of AGORA2 Ruminococcus torques L2 14, a genome-scale metabolic model of Ruminococcus torques L2 14, version 2.01: 11 reactions and 10 genes.

reaction | equation | compartment | EC | gene rule | PMID
adenylsuccinate lyase | N6-(1,2-Dicarboxyethyl)-AMP <=> AMP + Fumarate | cytosol | 4.3.2.2 | 657313.3.peg.1519 | -
adenylosuccinate lyase | (S)-2-[5-Amino-1-(5-phospho-D-ribosyl)imidazole-4-carboxamido]succinate <=> 5-Amino-1-(5-Phospho-D-ribosyl)imidazole-4-carboxamide + Fumarate | cytosol | 4.3.2.2 | 657313.3.peg.1519 | -
Phosphoribosylaminoimidazolecarboxamide Formyltransferase | 10-Formyltetrahydrofolate + 5-Amino-1-(5-Phospho-D-ribosyl)imidazole-4-carboxamide <=> 5-Formamido-1-(5-phospho-D-ribosyl)imidazole-4-carboxamide + 5,6,7,8-Tetrahydrofolate | cytosol | 2.1.2.3 | 657313.3.2812_12.peg | -
IMP Cyclohydrolase | Water + IMP <=> 5-Formamido-1-(5-phospho-D-ribosyl)imidazole-4-carboxamide | cytosol | 2.1.2.3, 3.5.4.10 | 657313.3.2811.peg or 657313.3.2812_12.peg | -
Glutamine Phosphoribosyldiphosphate Amidotransferase | L-glutamine + Water + 5-Phospho-alpha-D-ribose 1-diphosphate => L-glutamate + Diphosphate + 5-Phospho-beta-D-ribosylamine | cytosol | 2.4.2.14 | 657313.3.1518.peg | -
phosphoribosylglycinamide synthetase | ATP + Glycine + 5-Phospho-beta-D-ribosylamine => ADP + N1-(5-Phospho-D-ribosyl)glycinamide + proton + hydrogenphosphate | cytosol | 6.3.4.13 | 657313.3.263.peg | -
phosphoribosylglycinamide formyltransferase, irreversible | 10-Formyltetrahydrofolate + N1-(5-Phospho-D-ribosyl)glycinamide => N2-Formyl-N1-(5-phospho-D-ribosyl)glycinamide + proton + 5,6,7,8-Tetrahydrofolate | cytosol | 2.1.2.2 | 657313.3.264_3.peg | -
Phosphoribosylformylglycinamidine Synthase | ATP + N2-Formyl-N1-(5-phospho-D-ribosyl)glycinamide + L-glutamine + Water => ADP + 2-(Formamido)-N1-(5-phospho-D-ribosyl)acetamidine + L-glutamate + proton + hydrogenphosphate | cytosol | 6.3.5.3 | 657313.3.1634_5_6.peg or 657313.3.1634_5_6.peg | -
phosphoribosylaminoimidazole synthase | ATP + 2-(Formamido)-N1-(5-phospho-D-ribosyl)acetamidine => ADP + 5-amino-1-(5-phospho-D-ribosyl)imidazole + 2 proton + hydrogenphosphate | cytosol | 6.3.3.1 | 657313.3.265_8.peg | -
Phosphoribosylaminoimidazole carboxylase | 5-amino-1-(5-phospho-D-ribosyl)imidazole + ATP + Bicarbonate => 5-amino-1-(5-phospho-D-ribosyl)imidazole-4-carboxylate + ADP + proton + hydrogenphosphate | cytosol | 4.1.1.21 | 657313.3.266_9.peg | -
phosphoribosylaminoimidazolesuccinocarboxamide synthase | 5-amino-1-(5-phospho-D-ribosyl)imidazole-4-carboxylate + L-aspartate + ATP => (S)-2-[5-Amino-1-(5-phospho-D-ribosyl)imidazole-4-carboxamido]succinate + ADP + proton + hydrogenphosphate | cytosol | 6.3.2.6 | 657313.3.1416_10.peg | -

Genes: 657313.3.peg.1519, 657313.3.2812_12.peg, 657313.3.266_9.peg, 657313.3.264_3.peg, 657313.3.1518.peg, 657313.3.2811.peg, 657313.3.263.peg, 657313.3.265_8.peg, 657313.3.1416_10.peg, 657313.3.1634_5_6.peg

Subsystem: Purine synthesis